A KEGG organism pathway
Organism: Sphingomonas morindae (Prokaryotes > Bacteria > Alphaproteobacteria > Sphingomonas)
Projected from a reference pathway through KEGG orthologs, so not all of it need apply to this organism.
Only part of this genome's gene assignments is listed here.

[Reactions]
* di-trans,poly-cis-Undecaprenyl diphosphate => di-trans,poly-cis-Undecaprenyl phosphate. di-trans,poly-cis-Undecaprenyl diphosphate + H2O <=> di-trans,poly-cis-Undecaprenyl phosphate + Orthophosphate (R05627, EC 3.6.1.27). Catalysed by undecaprenyl-diphosphatase: LHA26_06195.

The pathway described above: Teichoic acid biosynthesis - Sphingomonas morindae
KEGG pathway smor00552
Class: Metabolism > Glycan biosynthesis and metabolism
